Alanine, aspartate and glutamate metabolism - Anaeromicropila herbilytica
KEGG pathway ahb00250
Organism: Anaeromicropila herbilytica (Prokaryotes > Bacteria > Clostridia > Anaeromicropila)
The steps and any description are KEGG's general ones. This genome's genes are matched to them by orthology.
Class: Metabolism > Amino acid metabolism

[Reactions]
* 4-Aminobutanoate <=> Succinate semialdehyde. 4-Aminobutanoate + 2-Oxoglutarate <=> Succinate semialdehyde + L-Glutamate (R01648, EC 2.6.1.19). Catalysed by 4-aminobutyrate aminotransferase: bsdtb5_26600; 4-aminobutyrate aminotransferase / (S)-3-amino-2-methylpropionate transaminase / 5-aminovalerate transaminase: gabT (bsdtb5_13500).
* L-Glutamate <=> Ammonia + 2-Oxoglutarate. L-Glutamate + NADP+ + H2O <=> 2-Oxoglutarate + Ammonia + NADPH + H+ (R00248, EC 1.4.1.13). Catalysed by glutamate synthase (NADPH) large chain: bsdtb5_12940; glutamate synthase (NADPH) small chain: gltD (bsdtb5_12950), aspB (bsdtb5_29940).
* L-Glutamine + 2-Oxoglutarate => L-Glutamate. 2 L-Glutamate + NADP+ <=> L-Glutamine + 2-Oxoglutarate + NADPH + H+ (R00114, EC 1.4.1.13). Catalysed by glutamate synthase (NADPH) large chain: bsdtb5_12940; glutamate synthase (NADPH) small chain: gltD, aspB.
* L-Glutamate => L-Glutamine. ATP + L-Glutamate + Ammonia <=> ADP + Orthophosphate + L-Glutamine (R00253, EC 6.3.1.2). Catalysed by glutamine synthetase: glnA (bsdtb5_12810), bsdtb5_33120.
* L-Glutamine => Ammonia + L-Glutamate. L-Glutamine + H2O <=> L-Glutamate + Ammonia (R00256, EC 6.3.5.5). Catalysed by carbamoyl-phosphate synthase large subunit: carB1 (bsdtb5_14400); carbamoyl-phosphate synthase small subunit: carA (bsdtb5_14390).
* L-Glutamine => Carbamoyl phosphate. 2 ATP + L-Glutamine + HCO3- + H2O <=> 2 ADP + Orthophosphate + L-Glutamate + Carbamoyl phosphate (R00575, EC 6.3.5.5). Catalysed by carbamoyl-phosphate synthase large subunit: carB1; carbamoyl-phosphate synthase small subunit: carA.
* L-Glutamine => D-Glucosamine 6-phosphate. L-Glutamine + D-Fructose 6-phosphate <=> L-Glutamate + D-Glucosamine 6-phosphate (R00768, EC 2.6.1.16). Catalysed by glutamine---fructose-6-phosphate transaminase (isomerizing): glmS_1 (bsdtb5_16180), glmS_2 (bsdtb5_34120).
* L-Glutamine => 5-Phosphoribosylamine. 5-Phosphoribosylamine + Diphosphate + L-Glutamate <=> L-Glutamine + 5-Phospho-alpha-D-ribose 1-diphosphate + H2O (R01072, EC 2.4.2.14). Catalysed by amidophosphoribosyltransferase: purF (bsdtb5_13020).
* L-Alanine <=> Pyruvate. L-Alanine + 2-Oxoglutarate <=> Pyruvate + L-Glutamate (R00258, EC 2.6.1.2). Catalysed by alanine-synthesizing transaminase: bsdtb5_29890.
* L-Aspartate <=> Oxaloacetate. L-Aspartate + 2-Oxoglutarate <=> Oxaloacetate + L-Glutamate (R00355, EC 2.6.1.1). Catalysed by aspartate aminotransferase: aspC_3 (bsdtb5_27040); aspartate aminotransferase: bsdtb5_10940.
* L-Aspartate => Oxaloacetate. L-Aspartate + H2O + Oxygen <=> Oxaloacetate + Ammonia + Hydrogen peroxide (R00357, EC 1.4.3.16). Catalysed by L-aspartate oxidase: nadB (bsdtb5_18720).
* L-Asparagine => L-Aspartate. L-Asparagine + H2O <=> L-Aspartate + Ammonia (R00485, EC 3.5.1.1). Catalysed by L-asparaginase: ansA (bsdtb5_12780).
* L-Aspartate => Fumarate. L-Aspartate <=> Fumarate + Ammonia (R00490, EC 4.3.1.1). Catalysed by aspartate ammonia-lyase: ansB (bsdtb5_00600).
* L-Aspartate <=> L-Asparagine. ATP + L-Aspartate + L-Glutamine + H2O <=> AMP + Diphosphate + L-Asparagine + L-Glutamate (R00578, EC 6.3.5.4). Catalysed by asparagine synthase (glutamine-hydrolysing): asnO (bsdtb5_18880).
* L-Aspartate => N6-(1,2-Dicarboxyethyl)-AMP. GTP + IMP + L-Aspartate <=> GDP + Orthophosphate + N6-(1,2-Dicarboxyethyl)-AMP (R01135, EC 6.3.4.4). Catalysed by adenylosuccinate synthase: purA (bsdtb5_13120).
* N6-(1,2-Dicarboxyethyl)-AMP => Fumarate. N6-(1,2-Dicarboxyethyl)-AMP <=> Fumarate + AMP (R01083, EC 4.3.2.2). Catalysed by adenylosuccinate lyase: bsdtb5_13030.
* L-Aspartate => N-Carbamoyl-L-aspartate. Carbamoyl phosphate + L-Aspartate <=> Orthophosphate + N-Carbamoyl-L-aspartate (R01397, EC 2.1.3.2). Catalysed by aspartate carbamoyltransferase catalytic subunit: pyrB (bsdtb5_27360); aspartate carbamoyltransferase regulatory subunit: pyrI (bsdtb5_27370).
* L-Aspartate => N-(L-Arginino)succinate. ATP + L-Citrulline + L-Aspartate <=> AMP + Diphosphate + N-(L-Arginino)succinate (R01954, EC 6.3.4.5). Catalysed by argininosuccinate synthase: bsdtb5_30530.
* N-(L-Arginino)succinate => Fumarate. N-(L-Arginino)succinate <=> Fumarate + L-Arginine (R01086, EC 4.3.2.1). Catalysed by argininosuccinate lyase: bsdtb5_33100.
